Organism: Sphagnum fallax
Source: PlantRegMap
Method: promoter scan with the factor's binding motif, no further support

Genes with the motif in their promoter (341):
Sphfalx0011s0077, Sphfalx0204s0004, Sphfalx0084s0043, Sphfalx0098s0017, Sphfalx0105s0039, Sphfalx0112s0018, Sphfalx0152s0030, Sphfalx0138s0050, Sphfalx0043s0047, Sphfalx0029s0106, Sphfalx0087s0013, Sphfalx0111s0033, Sphfalx0225s0001, Sphfalx0028s0111, Sphfalx0337s0008, Sphfalx0119s0040, Sphfalx0151s0040, Sphfalx0215s0019, Sphfalx0004s0369, Sphfalx0030s0162, Sphfalx0029s0087, Sphfalx0007s0298, Sphfalx0015s0108, Sphfalx0351s0010, Sphfalx0029s0107,
Sphfalx0011s0115, Sphfalx0247s0005, Sphfalx0087s0018, Sphfalx0125s0003, Sphfalx0014s0132, Sphfalx0033s0054, Sphfalx0046s0076, Sphfalx0020s0241, Sphfalx0017s0083, Sphfalx0000s0398, Sphfalx0124s0040, Sphfalx0006s0397, Sphfalx0156s0031, Sphfalx0192s0027, Sphfalx0028s0095, Sphfalx0040s0188, Sphfalx0022s0022, Sphfalx0091s0094, Sphfalx0244s0010, Sphfalx0099s0046, Sphfalx0042s0145, Sphfalx0019s0147, Sphfalx0036s0023, Sphfalx0050s0098, Sphfalx0088s0084,
Sphfalx0157s0008, Sphfalx0171s0048, Sphfalx0260s0002, Sphfalx0005s0238, Sphfalx0010s0067, Sphfalx0157s0018, Sphfalx0052s0108, Sphfalx0286s0005, Sphfalx0022s0030, Sphfalx0006s0307, Sphfalx0103s0055, Sphfalx0188s0026, Sphfalx0081s0096, Sphfalx0130s0008, Sphfalx0016s0265, Sphfalx0037s0038, Sphfalx0158s0026, Sphfalx0002s0276, Sphfalx0028s0002, Sphfalx0077s0075, Sphfalx0101s0016, Sphfalx0000s0541, Sphfalx0067s0057, Sphfalx0032s0189, Sphfalx0214s0010,
Sphfalx0003s0022, Sphfalx0011s0201, Sphfalx0151s0005, Sphfalx0100s0010, Sphfalx0040s0087, Sphfalx0108s0081, Sphfalx0118s0059, Sphfalx0141s0011, Sphfalx0161s0024, Sphfalx0065s0089, Sphfalx0049s0065, Sphfalx0011s0063, Sphfalx0274s0011, Sphfalx0209s0032, Sphfalx0122s0006, Sphfalx0037s0004, Sphfalx0130s0049, Sphfalx0004s0260, Sphfalx0281s0023, Sphfalx0060s0061, Sphfalx0003s0128, Sphfalx0009s0235, Sphfalx0034s0012, Sphfalx0019s0085, Sphfalx0021s0036,
Sphfalx0000s0629, Sphfalx0298s0008, Sphfalx0149s0052, Sphfalx0006s0326, Sphfalx0082s0096, Sphfalx0000s0286, Sphfalx0144s0022, Sphfalx0348s0008, Sphfalx0090s0105, Sphfalx0000s0390, Sphfalx0067s0029, Sphfalx0015s0071, Sphfalx0013s0007, Sphfalx0215s0027, Sphfalx0127s0049, Sphfalx0018s0250, Sphfalx0138s0020, Sphfalx0025s0111, Sphfalx0014s0144, Sphfalx0161s0022, Sphfalx0149s0005, Sphfalx0112s0007, Sphfalx0193s0035, Sphfalx0028s0110, Sphfalx0025s0011,
Sphfalx0234s0025, Sphfalx0006s0077, Sphfalx0006s0040, Sphfalx0030s0161, Sphfalx0002s0018, Sphfalx0069s0083, Sphfalx0000s0780, Sphfalx0052s0099, Sphfalx0118s0014, Sphfalx0026s0081, Sphfalx0261s0005, Sphfalx0109s0014, Sphfalx0042s0028, Sphfalx0027s0142, Sphfalx0025s0078, Sphfalx0301s0001, Sphfalx0095s0013, Sphfalx0009s0186, Sphfalx0000s0578, Sphfalx0017s0106, Sphfalx0003s0391, Sphfalx0093s0064, Sphfalx0028s0045, Sphfalx0002s0129, Sphfalx0025s0035,
Sphfalx0058s0059, Sphfalx0120s0024, Sphfalx0167s0039, Sphfalx0277s0004, Sphfalx0176s0042, Sphfalx0028s0028, Sphfalx0220s0034, Sphfalx0032s0071, Sphfalx0012s0252, Sphfalx0004s0090, Sphfalx0040s0152, Sphfalx0363s0003, Sphfalx0056s0105, Sphfalx0063s0073, Sphfalx0004s0030, Sphfalx0147s0041, Sphfalx0256s0004, Sphfalx0015s0183, Sphfalx0008s0143, Sphfalx0001s0300, Sphfalx0077s0076, Sphfalx0001s0020, Sphfalx0162s0043, Sphfalx0012s0251, Sphfalx0004s0179,
Sphfalx0119s0069, Sphfalx0043s0063, Sphfalx0062s0133, Sphfalx0008s0068, Sphfalx0032s0053, Sphfalx0010s0035, Sphfalx0395s0006, Sphfalx0051s0047, Sphfalx0048s0118, Sphfalx0012s0053, Sphfalx0100s0041, Sphfalx0011s0103, Sphfalx0049s0015, Sphfalx0008s0108, Sphfalx0023s0070, Sphfalx0048s0005, Sphfalx0140s0013, Sphfalx0029s0110, Sphfalx0069s0024, Sphfalx0034s0029, Sphfalx0016s0183, Sphfalx0035s0103, Sphfalx0060s0001, Sphfalx0020s0239, Sphfalx0006s0055,
Sphfalx0063s0052, Sphfalx0284s0001, Sphfalx0021s0129, Sphfalx0011s0051, Sphfalx0354s0011, Sphfalx0000s0432, Sphfalx0054s0023, Sphfalx0103s0039, Sphfalx0206s0033, Sphfalx0038s0077, Sphfalx0058s0029, Sphfalx0248s0013, Sphfalx0170s0015, Sphfalx0002s0425, Sphfalx0085s0035, Sphfalx0035s0074, Sphfalx0176s0001, Sphfalx0000s0698, Sphfalx0043s0129, Sphfalx0032s0055, Sphfalx0063s0078, Sphfalx0010s0278, Sphfalx0095s0052, Sphfalx0081s0006, Sphfalx0134s0054,
Sphfalx0007s0233, Sphfalx0123s0037, Sphfalx0214s0021, Sphfalx0199s0006, Sphfalx0044s0096, Sphfalx0192s0009, Sphfalx0081s0106, Sphfalx0005s0244, Sphfalx0107s0021, Sphfalx0054s0014, Sphfalx0009s0131, Sphfalx0165s0018, Sphfalx0141s0067, Sphfalx0028s0151, Sphfalx0034s0117, Sphfalx0011s0026, Sphfalx0072s0025, Sphfalx0000s0650, Sphfalx0025s0015, Sphfalx0270s0003, Sphfalx0003s0304, Sphfalx0051s0058, Sphfalx0097s0004, Sphfalx0100s0007, Sphfalx0003s0148,
Sphfalx0006s0360, Sphfalx0149s0001, Sphfalx0091s0072, Sphfalx0043s0071, Sphfalx0042s0056, Sphfalx0045s0112, Sphfalx0021s0062, Sphfalx0168s0006, Sphfalx0017s0029, Sphfalx0063s0054, Sphfalx0074s0020, Sphfalx0042s0073, Sphfalx0701s0001, Sphfalx0219s0011, Sphfalx0000s0482, Sphfalx0141s0068, Sphfalx0019s0148, Sphfalx0076s0070, Sphfalx0024s0042, Sphfalx0116s0026, Sphfalx0018s0190, Sphfalx0009s0132, Sphfalx0032s0190, Sphfalx0118s0019, Sphfalx0003s0071,
Sphfalx0005s0278, Sphfalx0327s0013, Sphfalx0050s0009, Sphfalx0195s0025, Sphfalx0157s0029, Sphfalx0141s0010, Sphfalx0162s0031, Sphfalx0019s0164, Sphfalx0002s0013, Sphfalx0152s0021, Sphfalx0052s0039, Sphfalx0034s0159, Sphfalx0054s0034, Sphfalx0051s0046, Sphfalx0219s0019, Sphfalx0047s0025, Sphfalx0001s0315, Sphfalx0198s0028, Sphfalx0060s0016, Sphfalx0096s0060, Sphfalx0377s0008, Sphfalx0016s0001, Sphfalx0123s0004, Sphfalx0011s0249, Sphfalx0001s0392,
Sphfalx0075s0029, Sphfalx0030s0170, Sphfalx0136s0016, Sphfalx0001s0441, Sphfalx0025s0211, Sphfalx0000s0004, Sphfalx0218s0013, Sphfalx0208s0032, Sphfalx0004s0263, Sphfalx0018s0026, Sphfalx0040s0124, Sphfalx0015s0208, Sphfalx0233s0015, Sphfalx0003s0031, Sphfalx0048s0094, Sphfalx0044s0053, Sphfalx0135s0054, Sphfalx0133s0013, Sphfalx0144s0047, Sphfalx0202s0031, Sphfalx0126s0020, Sphfalx0042s0036, Sphfalx0008s0058, Sphfalx0023s0192, Sphfalx0184s0002,
Sphfalx1108s0001, Sphfalx0009s0093, Sphfalx0036s0066, Sphfalx0038s0078, Sphfalx0192s0006, Sphfalx0142s0030, Sphfalx0021s0128, Sphfalx0035s0033, Sphfalx0041s0126, Sphfalx0295s0009, Sphfalx0020s0106, Sphfalx0148s0029, Sphfalx0219s0018, Sphfalx0229s0010, Sphfalx0115s0046, Sphfalx0115s0028

Regulon: Sphfalx0246s0020 targets
